L-alanine degradation via transaminase pathway in Metarhizium anisopliae BRIP 53293

Class: Amino-acid degradation. Proteins placed by automatic annotation (unreviewed entries).

Other members. Genes: H634G_03278 (A0A0D9P749)
